Organism: Aedes aegypti. Proteins placed by automatic annotation (unreviewed entries).

Member: deoxyhypusine monooxygenase (EC 1.14.99.29). Genes: 5567528 (Q177G8)
  [eIF5A protein]-deoxyhypusine + AH2 + O2 = [eIF5A protein]-hypusine + A + H2O [RHEA:14101]

Pathway: eIF5A hypusination (protein modification) in Aedes aegypti.
